A KEGG organism pathway
Organism: Tenacibaculum todarodis (Prokaryotes > Bacteria > Bacteroidota > Tenacibaculum)
Genes are placed on KEGG's reference pathway by orthology. The organism may not use every step.
Only part of this genome's gene assignments is listed here.

Genes:
* secA (LPB136_01415): preprotein translocase subunit SecA [K03070; EC 7.4.2.8]
* LPB136_02055: signal recognition particle protein [K03106; EC 3.6.5.4]
* LPB136_02330: signal recognition particle-docking protein FtsY [K03110]
* LPB136_07160: protein translocase subunit SecDF [K12257]
* LPB136_03520: hypothetical protein [K12340]

This pathway is Bacterial secretion system - Tenacibaculum todarodis.
KEGG pathway ten03070
Class: Environmental Information Processing > Membrane transport

Gram-negative bacteria secrete a wide range of proteins whose functions include biogenesis of organelles, such as pilli and flagella, nutrient acquisition, virulence, and efflux of drugs and other toxins. Six distinct secretion systems have been shown to mediate protein export through the inner and outer membranes of Gram-negative bacteria. These pathways are highly conserved throughout the Gram-negative bacterial species. In Gram-positive bacteria, secreted proteins are commonly translocated across the single membrane by the Sec pathway or the two-arginine (Tat) pathway.
